Target: MEIS3P2
Organism: Homo sapiens
Evidence: text mining, prediction, high-throughput screens or automatic expansion of pathway diagrams; not curated as such by hand
Identifier: A8K0S8
Protein name: Putative homeobox protein Meis3-like 2

Text-mined or predicted regulation:
- Transcription factors without a cited paper, each regulates transcription of MEIS3P2: CTCF, FOXA1, HNF4A [PAZAR, DoRothEA confidence D]

Intercellular roles and location: intracellular